# Alanine, aspartate and glutamate metabolism - Micromonas commoda
KEGG pathway mis00250
Organism: Micromonas commoda (Eukaryotes > Plants > Green algae > Mamiellophyceae)
Derived from the reference map by orthology, which does not show that the pathway is active here.
Class: Metabolism > Amino acid metabolism

## GABA (gamma-Aminobutyrate) shunt (module M00027, partly present)
(1) L-Glutamate => 4-Aminobutanoate. L-Glutamate <=> 4-Aminobutanoate + CO2 (R00261, EC 4.1.1.15). Catalysed by glutamate decarboxylase: MICPUN_58496.
(2) 4-Aminobutanoate <=> Succinate semialdehyde. 4-Aminobutanoate + 2-Oxoglutarate <=> Succinate semialdehyde + L-Glutamate (R01648, EC 2.6.1.19). Catalysed by 4-aminobutyrate aminotransferase / (S)-3-amino-2-methylpropionate transaminase: AGT2.2 (MICPUN_60002).
(3) Succinate semialdehyde => Succinate. Reaction R00713 or R00714. No gene is listed for this step.

## Further reactions
- L-Glutamine + 2-Oxoglutarate => L-Glutamate. 2 L-Glutamate + NAD+ <=> L-Glutamine + 2-Oxoglutarate + NADH + H+ (R00093, EC 1.4.1.14). Catalysed by glutamate synthase (NADH): GLT (MICPUN_105473).
- L-Glutamate => L-Glutamine. ATP + L-Glutamate + Ammonia <=> ADP + Orthophosphate + L-Glutamine (R00253, EC 6.3.1.2). Catalysed by glutamine synthetase: GLN1 (MICPUN_112708), GLN2 (MICPUN_113822), MICPUN_58286.
- L-Glutamine => Ammonia + L-Glutamate. L-Glutamine + H2O <=> L-Glutamate + Ammonia (R00256, EC 6.3.5.5). Catalysed by carbamoyl-phosphate synthase large subunit: CPS (MICPUN_104797); carbamoyl-phosphate synthase small subunit: MICPUN_105618.
- L-Glutamine => Carbamoyl phosphate. 2 ATP + L-Glutamine + HCO3- + H2O <=> 2 ADP + Orthophosphate + L-Glutamate + Carbamoyl phosphate (R00575, EC 6.3.5.5). Catalysed by carbamoyl-phosphate synthase large subunit: CPS; carbamoyl-phosphate synthase small subunit: MICPUN_105618.
- 2-Oxoglutaramate => 2-Oxoglutarate. 2-Oxoglutaramate + H2O <=> 2-Oxoglutarate + Ammonia (R00269, EC 3.5.1.3). Catalysed by omega-amidase: MICPUN_97449.
- L-Glutamine => D-Glucosamine 6-phosphate. L-Glutamine + D-Fructose 6-phosphate <=> L-Glutamate + D-Glucosamine 6-phosphate (R00768, EC 2.6.1.16). Catalysed by glutamine---fructose-6-phosphate transaminase (isomerizing): MICPUN_93714.
- L-Alanine <=> Pyruvate. L-Alanine + 2-Oxoglutarate <=> Pyruvate + L-Glutamate (R00258, EC 2.6.1.2). Catalysed by alanine transaminase: MICPUN_90107.
- 2-Oxosuccinamate => Oxaloacetate. 2-Oxosuccinamate + H2O <=> Oxaloacetate + Ammonia (R00348, EC 3.5.1.3). Catalysed by omega-amidase: MICPUN_97449.
- L-Aspartate <=> Oxaloacetate. L-Aspartate + 2-Oxoglutarate <=> Oxaloacetate + L-Glutamate (R00355, EC 2.6.1.1). Catalysed by aspartate aminotransferase, chloroplastic: ASP1 (MICPUN_99771).
- L-Aspartate => Oxaloacetate. L-Aspartate + H2O + Oxygen <=> Oxaloacetate + Ammonia + Hydrogen peroxide (R00357, EC 1.4.3.16). Catalysed by L-aspartate oxidase: MICPUN_96095.
- L-Aspartate <=> L-Asparagine. ATP + L-Aspartate + L-Glutamine + H2O <=> AMP + Diphosphate + L-Asparagine + L-Glutamate (R00578, EC 6.3.5.4). Catalysed by asparagine synthase (glutamine-hydrolysing): ASN2 (MICPUN_100000), ASNB (MICPUN_113949).
- L-Aspartate => N6-(1,2-Dicarboxyethyl)-AMP. GTP + IMP + L-Aspartate <=> GDP + Orthophosphate + N6-(1,2-Dicarboxyethyl)-AMP (R01135, EC 6.3.4.4). Catalysed by adenylosuccinate synthase: MICPUN_97107.
- L-Aspartate => N-Carbamoyl-L-aspartate. Carbamoyl phosphate + L-Aspartate <=> Orthophosphate + N-Carbamoyl-L-aspartate (R01397, EC 2.1.3.2). Catalysed by aspartate carbamoyltransferase catalytic subunit: MICPUN_98407.
- L-Aspartate => N-(L-Arginino)succinate. ATP + L-Citrulline + L-Aspartate <=> AMP + Diphosphate + N-(L-Arginino)succinate (R01954, EC 6.3.4.5). Catalysed by argininosuccinate synthase: MICPUN_64373.
- N-(L-Arginino)succinate => Fumarate. N-(L-Arginino)succinate <=> Fumarate + L-Arginine (R01086, EC 4.3.2.1). Catalysed by argininosuccinate lyase: MICPUN_79415.
